Cationic antimicrobial peptide (CAMP) resistance - Azospira restricta
KEGG pathway ares01503
Organism: Azospira restricta (Prokaryotes > Bacteria > Betaproteobacteria > Azospira)
Genes are placed on KEGG's reference pathway by orthology. The organism may not use every step.
Class: Human Diseases > Drug resistance: antimicrobial

[Interactions and regulation (reference wiring, genes placed by orthology)]
  IWH25_05730 [acrA] group (IWH25_05730 [acrA], IWH25_08710 [acrA], IWH25_17725 [acrA], IWH25_17845 [acrA]) binds IWH25_05725 [acrB] group (IWH25_05725 [acrB], IWH25_08715 [acrB], IWH25_17720 [acrB], IWH25_17850 [acrB]).
  The complex of IWH25_05730 [acrA] group + IWH25_05725 [acrB] group binds IWH25_01610 [tolC]/IWH25_12220 [tolC]/IWH25_14385 [tolC].
  lpxA activates KDO2-lipid A.

[Genes]
  IWH25_17505: sulfatase-like hydrolase/transferase [K03760; EC 2.7.8.43]
  IWH25_03390: N-acetylmuramoyl-L-alanine amidase [K01448; EC 3.5.1.28]
  IWH25_17080: N-acetylmuramoyl-L-alanine amidase [K01448; EC 3.5.1.28]
  IWH25_02030: trypsin-like peptidase domain-containing protein [K04771; EC 3.4.21.107]
  IWH25_11690: trypsin-like peptidase domain-containing protein [K04771; EC 3.4.21.107]
  IWH25_13650: DegQ family serine endoprotease [K04771; EC 3.4.21.107]
  IWH25_02565: thiol:disulfide interchange protein DsbA/DsbL [K03673; EC 1.8.4.15]
  IWH25_16175: peptidyl-prolyl cis-trans isomerase [K03767; EC 5.2.1.8]
  IWH25_05730: efflux RND transporter periplasmic adaptor subunit [K03585]
  IWH25_08710: efflux RND transporter periplasmic adaptor subunit [K03585]
  IWH25_17725: efflux RND transporter periplasmic adaptor subunit [K03585]
  IWH25_17845: efflux RND transporter periplasmic adaptor subunit [K03585]
  IWH25_05725: efflux RND transporter permease subunit [K18138]
  IWH25_08715: efflux RND transporter permease subunit [K18138]
  IWH25_17720: efflux RND transporter permease subunit [K18138]
  IWH25_17850: multidrug efflux RND transporter permease subunit [K18138]
  IWH25_01610: TolC family outer membrane protein [K12340]
  IWH25_12220: TolC family protein [K12340]
  IWH25_14385: TolC family protein [K12340]
  lpxA (IWH25_13175): acyl-ACP--UDP-N-acetylglucosamine O-acyltransferase [K00677; EC 2.3.1.129]
